Bifidobacterium shunt in Ectocarpus crouaniorum
Subsystem of 16bestgem Ectocarpus crouaniorum 2c MALE, a genome-scale metabolic model of Ectocarpus crouaniorum. It holds 11 reactions and 61 genes.

1. Sedoheptulose-7-phosphate:D-glyceraldehyde-3-phosphate (1TRANSKETO-RXN)
   D-sedoheptulose 7-phosphate + D-glyceraldehyde 3-phosphate <-> D-ribose 5-phosphate + D-xylulose 5-phosphate  (cytosol)
   Genes: (E_crouaniorum_2c_M_contig18_4303_1) or (E_crouaniorum_2c_M_contig12_1974_1) or (E_crouaniorum_2c_M_contig41_12430_1) or (E_crouaniorum_2c_M_contig41_12444_1) or (E_crouaniorum_2c_M_contig29_8442_1)

2. D-Ribose-5-phosphate ketol-isomerase (RIB5PISOM-RXN)
   D-ribose 5-phosphate <-> D-ribulose 5-phosphate  (cytosol)
   Genes: (E_crouaniorum_2c_M_contig3_9013_1) or (E_crouaniorum_2c_M_contig1_204_1) or (E_crouaniorum_2c_M_contig34_10251_1)

3. D-Ribulose-5-phosphate 3-epimerase (RIBULP3EPIM-RXN)
   D-ribulose 5-phosphate <-> D-xylulose 5-phosphate  (cytosol)
   Genes: (E_crouaniorum_2c_M_contig2_5405_1) or (E_crouaniorum_2c_M_contig14_2829_1) or (E_crouaniorum_2c_M_contig83_17140_1) or (E_crouaniorum_2c_M_contig14_2829_1 and E_crouaniorum_2c_M_contig2_5405_1)

4. 2-Phospho-D-glycerate hydro-lyase (2PGADEHYDRAT-RXN)
   2-phospho-D-glycerate <-> phosphoenolpyruvate + H2O  (cytosol)
   Genes: (E_crouaniorum_2c_M_contig35_10721_1) or (E_crouaniorum_2c_M_contig2_5412_1) or (E_crouaniorum_2c_M_contig9_17543_1) or (E_crouaniorum_2c_M_contig24_7406_1)

5. ATP:pyruvate O2-phosphotransferase (PEPDEPHOS-RXN)
   H+ + phosphoenolpyruvate + ADP -> pyruvate + ATP  (cytosol)
   Genes: (E_crouaniorum_2c_M_contig35_10723_1) or (E_crouaniorum_2c_M_contig1_83_1) or (E_crouaniorum_2c_M_contig21_6220_1) or (E_crouaniorum_2c_M_contig1_728_1) or (E_crouaniorum_2c_M_contig2_5130_1)

6. 2-Phospho-D-glycerate 2,3-phosphomutase (3PGAREARR-RXN)
   2-phospho-D-glycerate <-> 3-phospho-D-glycerate  (cytosol)
   Genes: (E_crouaniorum_2c_M_contig4_11692_1) or (E_crouaniorum_2c_M_contig17_3843_1 and E_crouaniorum_2c_M_contig17_3844_1) or (E_crouaniorum_2c_M_contig50_14404_1) or (E_crouaniorum_2c_M_contig5_13849_1 and E_crouaniorum_2c_M_contig16_3501_1) or (E_crouaniorum_2c_M_contig16_3501_1) or (E_crouaniorum_2c_M_contig34_10384_1) or (E_crouaniorum_2c_M_contig37_11214_1) or (E_crouaniorum_2c_M_contig2_5081_1) or (E_crouaniorum_2c_M_contig13_2349_1) or (E_crouaniorum_2c_M_contig97_17763_1) or (E_crouaniorum_2c_M_contig42_12630_1)

7. ATP:3-phospho-D-glycerate 1-phosphotransferase (PHOSGLYPHOS-RXN)
   3-phospho-D-glycerate + ATP <-> 3-phospho-D-glyceroyl phosphate + ADP  (cytosol)
   Genes: (E_crouaniorum_2c_M_contig45_13105_1) or (E_crouaniorum_2c_M_contig3_9114_1) or (E_crouaniorum_2c_M_contig23_7083_1) or (E_crouaniorum_2c_M_contig6_15562_1) or (E_crouaniorum_2c_M_contig19_4707_1) or (E_crouaniorum_2c_M_contig42_12596_1) or (E_crouaniorum_2c_M_contig19_4844_1) or (E_crouaniorum_2c_M_contig53_14738_1) or (E_crouaniorum_2c_M_contig19_4708_1) or (E_crouaniorum_2c_M_contig42_12596_1 and E_crouaniorum_2c_M_contig19_4844_1) or (E_crouaniorum_2c_M_contig19_4707_1 and E_crouaniorum_2c_M_contig19_4708_1) or (E_crouaniorum_2c_M_contig1_459_1 and E_crouaniorum_2c_M_contig3_9114_1 and E_crouaniorum_2c_M_contig1_457_1)

8. D-Glyceraldehyde-3-phosphate:NAD+ oxidoreductase(phosphorylating) (GAPOXNPHOSPHN-RXN)
   D-glyceraldehyde 3-phosphate + phosphate + NAD+ <-> H+ + 3-phospho-D-glyceroyl phosphate + NADH  (cytosol)
   Genes: (E_crouaniorum_2c_M_contig63_15933_1) or (E_crouaniorum_2c_M_contig3_9284_1) or (E_crouaniorum_2c_M_contig3_9080_1) or (E_crouaniorum_2c_M_contig13_2261_1) or (E_crouaniorum_2c_M_contig1_379_1) or (E_crouaniorum_2c_M_contig30_9545_1) or (E_crouaniorum_2c_M_contig13_2261_1 and E_crouaniorum_2c_M_contig3_9284_1) or (E_crouaniorum_2c_M_contig25_7461_1)

9. ATP:D-glucose 6-phosphotransferase (GLUCOKIN-RXN)
   D-glucopyranose + ATP -> D-glucopyranose 6-phosphate + ADP + H+  (cytosol)
   Genes: (E_crouaniorum_2c_M_contig2_5542_1) or (E_crouaniorum_2c_M_contig11_1520_1) or (E_crouaniorum_2c_M_contig24_7309_1) or (E_crouaniorum_2c_M_contig3_9301_1) or (E_crouaniorum_2c_M_contig55_14891_1)

10. beta-D-Glucose 6-phosphate ketol-isomerase (PGLUCISOM-RXN)
   α-D-glucose 6-phosphate <-> β-D-fructofuranose 6-phosphate  (cytosol)
   Genes: (E_crouaniorum_2c_M_contig8_17032_1 and E_crouaniorum_2c_M_contig25_7684_1) or (E_crouaniorum_2c_M_contig22_6421_1) or (E_crouaniorum_2c_M_contig25_7684_1) or (E_crouaniorum_2c_M_contig8_17032_1) or (E_crouaniorum_2c_M_contig22_6649_1)

11. Sedoheptulose-7-phosphate:D-glyceraldehyde-3-phosphate (TRANSALDOL-RXN)
   D-sedoheptulose 7-phosphate + D-glyceraldehyde 3-phosphate <-> β-D-fructofuranose 6-phosphate + D-erythrose 4-phosphate  (cytosol)
   Genes: (E_crouaniorum_2c_M_contig51_14567_1 and E_crouaniorum_2c_M_contig21_6131_1) or (E_crouaniorum_2c_M_contig21_6131_1) or (E_crouaniorum_2c_M_contig51_14567_1)

Genes: E_crouaniorum_2c_M_contig18_4303_1, E_crouaniorum_2c_M_contig12_1974_1, E_crouaniorum_2c_M_contig41_12430_1, E_crouaniorum_2c_M_contig41_12444_1, E_crouaniorum_2c_M_contig29_8442_1, E_crouaniorum_2c_M_contig35_10721_1, E_crouaniorum_2c_M_contig2_5412_1, E_crouaniorum_2c_M_contig9_17543_1, E_crouaniorum_2c_M_contig24_7406_1, E_crouaniorum_2c_M_contig4_11692_1, E_crouaniorum_2c_M_contig17_3843_1, E_crouaniorum_2c_M_contig17_3844_1, E_crouaniorum_2c_M_contig50_14404_1, E_crouaniorum_2c_M_contig5_13849_1, E_crouaniorum_2c_M_contig16_3501_1, E_crouaniorum_2c_M_contig34_10384_1, E_crouaniorum_2c_M_contig37_11214_1, E_crouaniorum_2c_M_contig2_5081_1, E_crouaniorum_2c_M_contig13_2349_1, E_crouaniorum_2c_M_contig97_17763_1, E_crouaniorum_2c_M_contig42_12630_1, E_crouaniorum_2c_M_contig63_15933_1, E_crouaniorum_2c_M_contig3_9284_1, E_crouaniorum_2c_M_contig3_9080_1, E_crouaniorum_2c_M_contig13_2261_1, E_crouaniorum_2c_M_contig1_379_1, E_crouaniorum_2c_M_contig30_9545_1, E_crouaniorum_2c_M_contig25_7461_1, E_crouaniorum_2c_M_contig2_5542_1, E_crouaniorum_2c_M_contig11_1520_1, E_crouaniorum_2c_M_contig24_7309_1, E_crouaniorum_2c_M_contig3_9301_1, E_crouaniorum_2c_M_contig55_14891_1, E_crouaniorum_2c_M_contig35_10723_1, E_crouaniorum_2c_M_contig1_83_1, E_crouaniorum_2c_M_contig21_6220_1, E_crouaniorum_2c_M_contig1_728_1, E_crouaniorum_2c_M_contig2_5130_1, E_crouaniorum_2c_M_contig8_17032_1, E_crouaniorum_2c_M_contig25_7684_1, E_crouaniorum_2c_M_contig22_6421_1, E_crouaniorum_2c_M_contig22_6649_1, E_crouaniorum_2c_M_contig45_13105_1, E_crouaniorum_2c_M_contig3_9114_1, E_crouaniorum_2c_M_contig23_7083_1, E_crouaniorum_2c_M_contig6_15562_1, E_crouaniorum_2c_M_contig19_4707_1, E_crouaniorum_2c_M_contig42_12596_1, E_crouaniorum_2c_M_contig19_4844_1, E_crouaniorum_2c_M_contig53_14738_1, E_crouaniorum_2c_M_contig19_4708_1, E_crouaniorum_2c_M_contig1_459_1, E_crouaniorum_2c_M_contig1_457_1, E_crouaniorum_2c_M_contig3_9013_1, E_crouaniorum_2c_M_contig1_204_1, E_crouaniorum_2c_M_contig34_10251_1, E_crouaniorum_2c_M_contig2_5405_1, E_crouaniorum_2c_M_contig14_2829_1, E_crouaniorum_2c_M_contig83_17140_1, E_crouaniorum_2c_M_contig51_14567_1, E_crouaniorum_2c_M_contig21_6131_1